Thiamine diphosphate biosynthesis in Streptomyces violaceusniger Tu 4113

Class: Cofactor biosynthesis. Proteins placed by automatic annotation (unreviewed entries).

Sub-pathway: 4-amino-2-methyl-5-diphosphomethylpyrimidine from 5-amino-1-(5-phospho-D-ribosyl)imidazole
Step 2 of 3: hydroxymethylpyrimidine kinase (EC 2.7.1.49); phosphooxymethylpyrimidine kinase (EC 2.7.4.7). Genes: Strvi_1915 (G2P2A8)
  4-amino-5-hydroxymethyl-2-methylpyrimidine + ATP = 4-amino-2-methyl-5-(phosphooxymethyl)pyrimidine + ADP + H(+) [RHEA:23096]
  4-amino-2-methyl-5-(phosphooxymethyl)pyrimidine + ATP = 4-amino-2-methyl-5-(diphosphooxymethyl)pyrimidine + ADP [RHEA:19893]

Sub-pathway: thiamine phosphate from 4-amino-2-methyl-5-diphosphomethylpyrimidine and 4-methyl-5-(2-phosphoethyl)-thiazole
Step 1 of 1: thiamine phosphate synthase (EC 2.5.1.3). Genes: thiE (Strvi_7187, G2P6N3)
  4-methyl-5-(2-phosphooxyethyl)-thiazole + 4-amino-2-methyl-5-(diphosphooxymethyl)pyrimidine + H(+) = thiamine phosphate + diphosphate [RHEA:22328]
  2-(2-carboxy-4-methylthiazol-5-yl)ethyl phosphate + 4-amino-2-methyl-5-(diphosphooxymethyl)pyrimidine + 2 H(+) = thiamine phosphate + CO2 + diphosphate [RHEA:47848]
  2-[(2R,5Z)-2-carboxy-4-methylthiazol-5(2H)-ylidene]ethyl phosphate + 4-amino-2-methyl-5-(diphosphooxymethyl)pyrimidine + 2 H(+) = thiamine phosphate + CO2 + diphosphate [RHEA:47844]

Sub-pathway: thiamine diphosphate from thiamine phosphate
Step 1 of 1: thiamine-phosphate kinase (EC 2.7.4.16). Genes: thiL (Strvi_1914, G2P2A7)
  thiamine phosphate + ATP = thiamine diphosphate + ADP [RHEA:15913]

Not placed at a step:
Member: glycine oxidase (EC 1.4.3.19). Genes: Strvi_7190 (G2P6N6)
  glycine + O2 + H2O = glyoxylate + H2O2 + NH4(+) [RHEA:11532]
Member: phosphomethylpyrimidine synthase (EC 4.1.99.17). Genes: thiC (Strvi_9182, G2NXQ8)
  5-amino-1-(5-phospho-beta-D-ribosyl)imidazole + S-adenosyl-L-methionine = 4-amino-2-methyl-5-(phosphooxymethyl)pyrimidine + CO + 5'-deoxyadenosine + formate + L-methionine + 3 H(+) [RHEA:24840]
Member: thiazole synthase (EC 2.8.1.10). Genes: thiG (Strvi_7192, G2P6N8)
  [ThiS sulfur-carrier protein]-C-terminal-Gly-aminoethanethioate + 2-iminoacetate + 1-deoxy-D-xylulose 5-phosphate = [ThiS sulfur-carrier protein]-C-terminal Gly-Gly + 2-[(2R,5Z)-2-carboxy-4-methylthiazol-5(2H)-ylidene]ethyl phosphate + 2 H2O + H(+) [RHEA:26297]
